Efferocytosis - Novosphingobium pentaromativorans
KEGG pathway npn04148
Organism: Novosphingobium pentaromativorans (Prokaryotes > Bacteria > Alphaproteobacteria > Novosphingobium)
Projected from a reference pathway through KEGG orthologs, so not all of it need apply to this organism.
Class: Cellular Processes > Transport and catabolism

Genes
JI59_01600: decarboxylase [K01581; EC 4.1.1.17]
JI59_10920: ubiquinol-cytochrome c reductase iron-sulfur subunit [K00411; EC 7.1.1.8]
